MapMan bin: Lipid metabolism > lipid degradation > sphingolipid degradation > sphingosine kinase
Species: Selaginella moellendorffii
Database: MapMan bin assignment (PLAZA 5.0)
Identifier: 5.7.5.3
Parent bin: Lipid metabolism > lipid degradation > sphingolipid degradation

Genes assigned to this bin (1):
- SMO361G0397
